A KEGG organism pathway
Organism: Saccoglossus kowalevskii (acorn worm) (Eukaryotes > Animals > other Deuterostomes > Hemichordates)
Projected from a reference pathway through KEGG orthologs, so not all of it need apply to this organism.

Reactions:
L-Selenocysteine => L-Alanine + Hydrogen selenide. L-Selenocysteine + Reduced acceptor <=> Hydrogen selenide + L-Alanine + Acceptor (R03599, EC 4.4.1.16). Catalysed by selenocysteine lyase: 100374989.
Hydrogen selenide => Selenophosphoric acid. ATP + Hydrogen selenide + H2O <=> AMP + Selenophosphoric acid + Orthophosphate (R03595, EC 2.7.9.3). Catalysed by selenide, water dikinase: 100376983.
O-Phosphoseryl-tRNA(Sec) + Selenophosphoric acid => L-Selenocysteinyl-tRNA(Sec). O-Phosphoseryl-tRNA(Sec) + Selenophosphoric acid + H2O <=> L-Selenocysteinyl-tRNA(Sec) + 2 Orthophosphate (R08224, EC 2.9.1.2). Catalysed by O-phospho-L-seryl-tRNASec:L-selenocysteinyl-tRNA synthase: 100373943.
Dimethyl selenide <=> Trimethylselenonium. S-Adenosyl-L-methionine + Dimethyl selenide <=> S-Adenosyl-L-homocysteine + Trimethylselenonium (R09370, EC 2.1.1.96). Catalysed by methyltransferase: 100367711.
Selenate => Adenylyl selenate. ATP + Selenate <=> Diphosphate + Adenylyl selenate (R04929, EC 2.7.7.4). Catalysed by 3'-phosphoadenosine 5'-phosphosulfate synthase: 100375144.
Se-Methyl-L-selenocysteine => Methaneselenol. Se-Methyl-L-selenocysteine + H2O <=> Pyruvate + Ammonia + Methaneselenol (R09366, EC 4.4.1.1, 4.4.1.13). Catalysed by kynurenine---oxoglutarate transaminase / cysteine-S-conjugate beta-lyase / glutamine---phenylpyruvate transaminase: 102808740; cystathionine gamma-lyase: 100367547, 100370087, 100373567.
Se-Methyl-L-selenocysteine => Methylselenopyruvate. Se-Methyl-L-selenocysteine + 4-Methylthio-2-oxobutanoic acid <=> Methylselenopyruvate + L-Methionine (R09373, EC 2.6.1.-). Catalysed by kynurenine---oxoglutarate transaminase / cysteine-S-conjugate beta-lyase / glutamine---phenylpyruvate transaminase: 102808740.
L-Selenocystathionine => Selenohomocysteine. L-Selenocystathionine + H2O <=> Selenohomocysteine + Ammonia + Pyruvate (R04941, EC 4.4.1.13). Catalysed by kynurenine---oxoglutarate transaminase / cysteine-S-conjugate beta-lyase / glutamine---phenylpyruvate transaminase: 102808740.
Selenohomocysteine => L-Selenomethionine. Selenohomocysteine + 5-Methyltetrahydropteroyltri-L-glutamate <=> L-Selenomethionine + Tetrahydropteroyltri-L-glutamate (R09365, EC 2.1.1.13). Catalysed by 5-methyltetrahydrofolate--homocysteine methyltransferase: 100374464.
L-Selenomethionine => Methaneselenol. L-Selenomethionine + H2O <=> Methaneselenol + Ammonia + 2-Oxobutanoate (R04770, EC 4.4.1.1). Catalysed by cystathionine gamma-lyase: 100367547, 100370087, 100373567.
Selenite => Hydrogen selenide. Hydrogen selenide + 3 NADP+ + 3 H2O <=> Selenite + 3 NADPH + 5 H+ (R03596, EC 1.8.1.9). Catalysed by thioredoxin reductase (NADPH): 100370655, 102806370.
Methylselenic acid => Methaneselenol. 2 NADPH + 2 H+ + Methylselenic acid <=> 2 NADP+ + 2 H2O + Methaneselenol (R09372, EC 1.8.1.9). Catalysed by thioredoxin reductase (NADPH): 100370655, 102806370.

Name of this pathway: Selenocompound metabolism - Saccoglossus kowalevskii (acorn worm)
KEGG pathway sko00450
Class: Metabolism > Metabolism of other amino acids
